# Vesicle trafficking > ER export trafficking > Coat protein II (COPII) coatomer machinery > coat protein complex > scaffolding component Sec13

Organism: Ananas comosus
Source: MapMan bin assignment (PLAZA 5.0)

Genes assigned to this bin (1):
- LOC109717829 (protein transport protein SEC13 homolog B-like)

Identifier: 22.1.1.1.1
Parent bin: Vesicle trafficking > ER export trafficking > Coat protein II (COPII) coatomer machinery > coat protein complex
